L-lysine biosynthesis via DAP pathway in Thermoflavifilum thermophilum

Class: Amino-acid biosynthesis. Proteins placed by automatic annotation (unreviewed entries).

Sub-pathway: (S)-tetrahydrodipicolinate from L-aspartate
Step 1 of 4: aspartate kinase (EC 2.7.2.4). Genes: SAMN05660895_2060 (A0A1I7NJA9), SAMN05660895_2165 (A0A1I7NKG3)
  L-aspartate + ATP = 4-phospho-L-aspartate + ADP [RHEA:23776]
Step 1 of 4: aspartate kinase (EC 2.7.2.4); homoserine dehydrogenase (EC 1.1.1.3). Genes: SAMN05660895_2336 (A0A1I7NMJ1)
  L-aspartate + ATP = 4-phospho-L-aspartate + ADP [RHEA:23776]
  L-homoserine + NADP(+) = L-aspartate 4-semialdehyde + NADPH + H(+) [RHEA:15761]
  L-homoserine + NAD(+) = L-aspartate 4-semialdehyde + NADH + H(+) [RHEA:15757]
Step 2 of 4: aspartate-semialdehyde dehydrogenase (EC 1.2.1.11). Genes: asd (SAMN05660895_1100, A0A1I7NA28)
  L-aspartate 4-semialdehyde + phosphate + NADP(+) = 4-phospho-L-aspartate + NADPH + H(+) [RHEA:24284]
Step 3 of 4: 4-hydroxy-tetrahydrodipicolinate synthase (EC 4.3.3.7). Genes: dapA (SAMN05660895_1914, A0A1I7NHK7)
  L-aspartate 4-semialdehyde + pyruvate = (2S,4S)-4-hydroxy-2,3,4,5-tetrahydrodipicolinate + H2O + H(+) [RHEA:34171]
Step 4 of 4: 4-hydroxy-tetrahydrodipicolinate reductase (EC 1.17.1.8). Genes: dapB (SAMN05660895_1793, A0A1I7NGF8)
  (S)-2,3,4,5-tetrahydrodipicolinate + NAD(+) + H2O = (2S,4S)-4-hydroxy-2,3,4,5-tetrahydrodipicolinate + NADH + H(+) [RHEA:35323]
  (S)-2,3,4,5-tetrahydrodipicolinate + NADP(+) + H2O = (2S,4S)-4-hydroxy-2,3,4,5-tetrahydrodipicolinate + NADPH + H(+) [RHEA:35331]

Sub-pathway: DL-2,6-diaminopimelate from LL-2,6-diaminopimelate
Step 1 of 1: diaminopimelate epimerase (EC 5.1.1.7). Genes: dapF (SAMN05660895_0281, A0A1I7N0L8)
  (2S,6S)-2,6-diaminopimelate = meso-2,6-diaminopimelate [RHEA:15393]

Sub-pathway: L-lysine from DL-2,6-diaminopimelate
Step 1 of 1: diaminopimelate decarboxylase (EC 4.1.1.20). Genes: lysA (SAMN05660895_1506, A0A1I7NE41)
  meso-2,6-diaminopimelate + H(+) = L-lysine + CO2 [RHEA:15101]
